Organism: Photobacterium gaetbulicola Gung47. Proteins placed by automatic annotation (unreviewed entries).

Other members. Genes: H744_2c2538 (A0A0C5WVX1)

Pathway: Fe-Mo cofactor biosynthesis (cofactor biosynthesis) in Photobacterium gaetbulicola Gung47.
